Pathway: Terpenoid backbone biosynthesis - Notothenia coriiceps (black rockcod)
KEGG pathway ncc00900
Organism: Notothenia coriiceps (black rockcod) (Eukaryotes > Animals > Fishes > other Teleostei)
Projected from a reference pathway through KEGG orthologs, so not all of it need apply to this organism.
Class: Metabolism > Metabolism of terpenoids and polyketides

C10-C20 isoprenoid biosynthesis, non-plant eukaryotes (module M00367, complete in this genome)
Step 1: Dimethylallyl diphosphate + Isopentenyl diphosphate => Geranyl diphosphate. Dimethylallyl diphosphate + Isopentenyl diphosphate <=> Diphosphate + Geranyl diphosphate (R01658, EC 2.5.1.1). Catalysed by farnesyl diphosphate synthase: fdps (104958849); geranylgeranyl diphosphate synthase, type III: ggps1 (104960300).
Step 2: Geranyl diphosphate + Isopentenyl diphosphate => trans,trans-Farnesyl diphosphate. Geranyl diphosphate + Isopentenyl diphosphate <=> Diphosphate + trans,trans-Farnesyl diphosphate (R02003, EC 2.5.1.10). Catalysed by farnesyl diphosphate synthase: fdps; geranylgeranyl diphosphate synthase, type III: ggps1.
Step 3: trans,trans-Farnesyl diphosphate + Isopentenyl diphosphate => Geranylgeranyl diphosphate. trans,trans-Farnesyl diphosphate + Isopentenyl diphosphate <=> Diphosphate + Geranylgeranyl diphosphate (R02061, EC 2.5.1.29). Catalysed by geranylgeranyl diphosphate synthase, type III: ggps1.

C5 isoprenoid biosynthesis, mevalonate pathway (module M00095, partly present)
Step 1: Acetyl-CoA <=> Acetoacetyl-CoA. 2 Acetyl-CoA <=> CoA + Acetoacetyl-CoA (R00238, EC 2.3.1.9). Catalysed by acetyl-CoA C-acetyltransferase: acat2 (104947003), acat1 (104950759).
Step 2: Acetoacetyl-CoA + Acetyl-CoA => (S)-3-Hydroxy-3-methylglutaryl-CoA. (S)-3-Hydroxy-3-methylglutaryl-CoA + CoA <=> Acetyl-CoA + H2O + Acetoacetyl-CoA (R01978, EC 2.3.3.10). Catalysed by hydroxymethylglutaryl-CoA synthase: hmgcs1 (104959461).
Step 3: (S)-3-Hydroxy-3-methylglutaryl-CoA => (R)-Mevalonate. (R)-Mevalonate + CoA + 2 NADP+ <=> (S)-3-Hydroxy-3-methylglutaryl-CoA + 2 NADPH + 2 H+ (R02082, EC 1.1.1.34). Catalysed by hydroxymethylglutaryl-CoA reductase (NADPH): 104951831, hmgcr (104964565).
Step 4: (R)-Mevalonate => (R)-5-Phosphomevalonate. ATP + (R)-Mevalonate <=> ADP + (R)-5-Phosphomevalonate (R02245, EC 2.7.1.36). Catalysed by mevalonate kinase: mvk (104945025).
Step 5: (R)-5-Phosphomevalonate => (R)-5-Diphosphomevalonate. Reaction R03245. No gene is listed for this step.
Step 6: (R)-5-Diphosphomevalonate => Isopentenyl diphosphate. ATP + (R)-5-Diphosphomevalonate <=> ADP + Orthophosphate + Isopentenyl diphosphate + CO2 (R01121, EC 4.1.1.33). Catalysed by diphosphomevalonate decarboxylase: mvda (104964891).
Step 7: Isopentenyl diphosphate <=> Dimethylallyl diphosphate (R01123, EC 5.3.3.2). Catalysed by isopentenyl-diphosphate Delta-isomerase: idi1 (104949244).

Further reactions
* trans,trans-Farnesyl diphosphate => ditrans,polycis-Polyprenyl diphosphate. trans,trans-Farnesyl diphosphate + n Isopentenyl diphosphate <=> ditrans,polycis-Polyprenyl diphosphate + n Diphosphate (R05556, EC 2.5.1.87). Catalysed by ditrans,polycis-polyprenyl diphosphate synthase: 104959484; dehydrodolichyl diphosphate syntase complex subunit NUS1: 104940985, nus1 (104957329).
* trans,trans-Farnesyl diphosphate => all-trans-Decaprenyl diphosphate. trans,trans-Farnesyl diphosphate + 7 Isopentenyl diphosphate <=> all-trans-Decaprenyl diphosphate + 7 Diphosphate (R09249, EC 2.5.1.91). Catalysed by decaprenyl-diphosphate synthase subunit 1: pdss1 (104942376); decaprenyl-diphosphate synthase subunit 2: pdss2 (104958606).
* trans,trans-Farnesyl diphosphate => S-Farnesyl protein. trans,trans-Farnesyl diphosphate + Protein-cysteine <=> S-Farnesyl protein + Diphosphate (R09844, EC 2.5.1.58). Catalysed by protein farnesyltransferase subunit beta: fntb (104949856).
* S-Farnesyl protein => Protein C-terminal S-farnesyl-L-cysteine. S-Farnesyl protein + H2O <=> Protein C-terminal S-farnesyl-L-cysteine + Peptide (R09845, EC 3.4.24.84). Catalysed by STE24 endopeptidase: zmpste24 (104962200); intramembrane prenyl-peptidase: rce1 (104967330).
* Protein C-terminal S-farnesyl-L-cysteine => Protein C-terminal S-farnesyl-L-cysteine methyl ester. S-Adenosyl-L-methionine + Protein C-terminal S-farnesyl-L-cysteine <=> S-Adenosyl-L-homocysteine + Protein C-terminal S-farnesyl-L-cysteine methyl ester (R04496, EC 2.1.1.100). Catalysed by protein-S-isoprenylcysteine O-methyltransferase: icmt (104943661).
* Farnesylcysteine => 2-trans,6-trans-Farnesal. Farnesylcysteine + Oxygen + H2O <=> 2-trans,6-trans-Farnesal + L-Cysteine + Hydrogen peroxide (R09562, EC 1.8.3.5, 1.8.3.6). Catalysed by prenylcysteine oxidase / farnesylcysteine lyase: pcyox1 (104961020).

Modules complete in this genome
* C10-C20 isoprenoid biosynthesis, non-plant eukaryotes (M00367)
